Linoleic acid metabolism - Cannabis sativa (hemp)
KEGG pathway csav00591
Organism: Cannabis sativa (hemp) (Eukaryotes > Plants > Eudicots > Hemp family)
Genes are placed on KEGG's reference pathway by orthology. The organism may not use every step.
Class: Metabolism > Lipid metabolism

[Reactions]
Phosphatidylcholine => Linoleate. Phosphatidylcholine + H2O <=> 1-Acyl-sn-glycero-3-phosphocholine + Linoleate (R07064, EC 3.1.1.4). Catalysed by secretory phospholipase A2: 115713170; TAG lipase / steryl ester hydrolase / phospholipase A2 / LPA acyltransferase: 115709474.
Linoleate => (9Z,11E)-(13S)-13-Hydroperoxyoctadeca-9,11-dienoic acid. Linoleate + Oxygen <=> (9Z,11E)-(13S)-13-Hydroperoxyoctadeca-9,11-dienoic acid (R03626, EC 1.13.11.12). Catalysed by lipoxygenase: 115707105, 115712696, 115719612, 115719613, 115719614, 115719615, 115719616, 115719617, 115720530.
Linoleate => 9(S)-HPODE. Linoleate + Oxygen <=> 9(S)-HPODE (R07057, EC 1.13.11.58). Catalysed by linoleate 9S-lipoxygenase: 115709296, 115718693, 115718785, 115719336, 115719608, 115720291, 115721132, 115721268, 115722275, 115722276, 115723988, 115724062.
